Terpenoid biosynthesis in Claviceps africana

Class: Secondary metabolite biosynthesis. Proteins placed by automatic annotation (unreviewed entries).

Other members. Genes: E4U42_003380 (A0A8K0J9C9)
